UDP-N-acetyl-alpha-D-glucosamine biosynthesis in Sclerotinia sclerotiorum 1980 UF-70

Class: Nucleotide-sugar biosynthesis. Proteins placed by automatic annotation (unreviewed entries).

Sub-pathway: N-acetyl-alpha-D-glucosamine 1-phosphate from alpha-D-glucosamine 6-phosphate (route I)
Step 1 of 2: glucosamine-phosphate N-acetyltransferase (EC 2.3.1.4). Genes: SS1G_01798 (A7E920), SS1G_14122 (A7F941)
  D-glucosamine 6-phosphate + acetyl-CoA = N-acetyl-D-glucosamine 6-phosphate + CoA + H(+) [RHEA:10292]
Step 2 of 2: phosphoacetylglucosamine mutase (EC 5.4.2.3). Genes: SS1G_01582 (A7E8F4)
  N-acetyl-alpha-D-glucosamine 1-phosphate = N-acetyl-D-glucosamine 6-phosphate [RHEA:23804]

Sub-pathway: alpha-D-glucosamine 6-phosphate from D-fructose 6-phosphate
Step 1 of 1: glutamine--fructose-6-phosphate transaminase (isomerizing) (EC 2.6.1.16). Genes: SS1G_04070 (A7EFH9)
  D-fructose 6-phosphate + L-glutamine = D-glucosamine 6-phosphate + L-glutamate [RHEA:13237]

Not placed at a step:
Other members. Genes: SS1G_10086 (A7EXM1)
